One subsystem of AGORA2 Blautia faecis ERR2221099, a genome-scale metabolic model of Blautia faecis ERR2221099, version 2.01: 25 reactions and 16 genes.

reaction | equation | compartment | EC | gene rule | PMID
Cobinamide adenyltransferase | ATP + Cobinamide + H+ <=> Adenosyl cobinamide + triphosphate(5-) | cytosol | 2.5.1.17 | ERR2221099.contigs.RAST.CDS.2988 | -
Adenosyl cobinamide kinase | Adenosyl cobinamide + ATP => Adenosyl cobinamide phosphate + ADP + H+ | cytosol | 2.7.1.156 | ERR2221099.contigs.RAST.CDS.1522 | -
Adenosyl cobinamide phosphate guanyltransferase | Adenosyl cobinamide phosphate + GTP + H+ => Adenosine-GDP-cobinamide + Diphosphate | cytosol | 2.7.1.156 | ERR2221099.contigs.RAST.CDS.1522 | -
Adenosylcobalamin 5-phosphate synthase | Adenosine-GDP-cobinamide + N1-(alpha-D-ribosyl)-5,6-dimethylbenzimidazole => Adenosylcobalamin + GMP + H+ | cytosol | 3.1.3.73 | ERR2221099.contigs.RAST.CDS.1521 | -
Adenosyl cobinamide kinase (GTP) | Adenosyl cobinamide + GTP => Adenosyl cobinamide phosphate + GDP + H+ | cytosol | 2.7.1.156 | ERR2221099.contigs.RAST.CDS.1522 | -
NADH cobIIalamin oxidoreductase | 2 Cob(I)alamin + H+ + NAD+ <=> 2 Cob(II)alamin + NADH | cytosol | 1.16.1.4 | ERR2221099.contigs.RAST.CDS.3492 | -
precorrin-8X methylmutase | cobalt-precorrin 8 <=> Cobyrinate | cytosol | 5.4.1.2 | ERR2221099.contigs.RAST.CDS.2862 | -
Oxygen Independent coproporphyrinogen-III oxidase | 2 S-Adenosyl-L-methionine + Coproporphyrinogen III => 2 CO2 + 2 5-Deoxyadenosine + 2 L-methionine + Protoporphyrinogen IX | cytosol | 1.3.99.22 | - | -
cob(I)yrinic acid a,c-diamide adenosyltransferase | ATP + Cob(I)yrinate a,c diamide + H+ => Adenosyl cobyrinate diamide + triphosphate(5-) | cytosol | 2.5.1.17 | ERR2221099.contigs.RAST.CDS.2988 | -
adenosylcobyric acid synthase (glutamine-hydrolysing) | Adenosyl cobyrinate diamide + 4 ATP + 4 L-glutamine + 4 H2O => adenosyl-cobyric acid + 4 ADP + 4 L-glutamate + 4 H+ + 4 phosphate | cytosol | 6.3.5.10 | ERR2221099.contigs.RAST.CDS.2861 | -
adenosylcobinamide-phosphate synthase | adenosyl-cobyric acid + 1-Aminopropan-2-ol + ATP => Adenosyl cobinamide + ADP + H+ + phosphate | cytosol | 6.3.1.10 | ERR2221099.contigs.RAST.CDS.2859 | -
adenosylcobinamide-phosphate synthase | adenosyl-cobyric acid + D-1-Aminopropan-2-ol O-phosphate + ATP => Adenosyl cobinamide phosphate + ADP + H+ + phosphate | cytosol | 6.3.1.10 | ERR2221099.contigs.RAST.CDS.2859 | -
precorrin-3B C17-methyltransferase | S-Adenosyl-L-methionine + Precorrin 3B => S-Adenosyl-L-homocysteine + 3 H+ + Precorrin 4 | cytosol | 2.1.1.131 | ERR2221099.contigs.RAST.CDS.2856 | -
S adenosyl L methionine precorrin 1 C methyltransferase | S-Adenosyl-L-methionine + Precorrin 1 <=> S-Adenosyl-L-homocysteine + dihydrosirohydrochlorin | cytosol | - | ERR2221099.contigs.RAST.CDS.2881 | -
S adenosyl L methionine uroporphyrinogen III C methyltransferase | S-Adenosyl-L-methionine + Uroporphyrinogen III <=> S-Adenosyl-L-homocysteine + H+ + Precorrin 1 | cytosol | - | ERR2221099.contigs.RAST.CDS.2881 | -
precorrin-2 C20-methyltransferase | S-Adenosyl-L-methionine + dihydrosirohydrochlorin => S-Adenosyl-L-homocysteine + H+ + Precorrin 3 A | cytosol | 2.1.1.130 | ERR2221099.contigs.RAST.CDS.2853 | -
precorrin-4 C11-methyltransferase | S-Adenosyl-L-methionine + Precorrin 4 => S-Adenosyl-L-homocysteine + H+ + Precorrin 5 | cytosol | 2.1.1.133 | ERR2221099.contigs.RAST.CDS.2854 | -
precorrin-8X methylmutase | H+ + Precorrin 8 => Hydrogenobyrinate | cytosol | 5.4.1.2 | ERR2221099.contigs.RAST.CDS.2862 | -
alpha-ribazole 5-phosphate phosphatase | N1-(5-Phospho-alpha-D-ribosyl)-5,6-dimethylbenzimidazole + H2O => phosphate + N1-(alpha-D-ribosyl)-5,6-dimethylbenzimidazole | cytosol | 3.1.3.- | ERR2221099.contigs.RAST.CDS.1519 | -
sirohydrochlorin cobaltochelatase, irreversible | Co2+ + sirohydrochlorin => cobalt-precorrin 2 + H+ | cytosol | 4.99.1.3 | ERR2221099.contigs.RAST.CDS.2878 or ERR2221099.contigs.RAST.CDS.1045 or ERR2221099.contigs.RAST.CDS.1044 | -
precorrin-2 C20-methyltransferase | S-Adenosyl-L-methionine + cobalt-precorrin 2 => S-Adenosyl-L-homocysteine + cobalt-precorrin 3 + H+ | cytosol | 2.1.1.130 | ERR2221099.contigs.RAST.CDS.2853 | -
precorrin-3B C17-methyltransferase | S-Adenosyl-L-methionine + cobalt-precorrin 3 => S-Adenosyl-L-homocysteine + cobalt-precorrin 4 | cytosol | 2.1.1.131 | ERR2221099.contigs.RAST.CDS.2856 | -
precorrin-4 C11-methyltransferase | S-Adenosyl-L-methionine + cobalt-precorrin 4 => S-Adenosyl-L-homocysteine + cobalt-precorrin 5 + H+ | cytosol | 2.1.1.133 | ERR2221099.contigs.RAST.CDS.2854 | -
sirohydrochlorin ferrochelatase | Fe2+ + sirohydrochlorin => 3 H+ + Siroheme | cytosol | 2.1.1.107, 1.3.1.76, 4.99.1.4 | ERR2221099.contigs.RAST.CDS.2878 or ERR2221099.contigs.RAST.CDS.2881 | -
threonine-phosphate decarboxylase | H+ + L-Threonine O-3-phosphate => D-1-Aminopropan-2-ol O-phosphate + CO2 | cytosol | 4.1.1.81 | ERR2221099.contigs.RAST.CDS.2860 | -

Subsystem: Vitamin B12 metabolism